Pathway: Glutathione metabolism - Candidatus Phytoplasma rubi
KEGG pathway prub00480
Organism: Candidatus Phytoplasma rubi (Prokaryotes > Bacteria > Mycoplasmatota > Phytoplasma)
The steps and any description are KEGG's general ones. This genome's genes are matched to them by orthology.
Class: Metabolism > Metabolism of other amino acids

## Reactions
* Cys-Gly => Glycine + L-Cysteine. Cys-Gly + H2O <=> L-Cysteine + Glycine (R00899, EC 3.4.11.1). Catalysed by leucyl aminopeptidase: RS022_05790.
* R-S-Cysteinylglycine => S-Substituted L-cysteine + Glycine. R-S-Cysteinylglycine + H2O <=> S-Substituted L-cysteine + Glycine (R04951, EC 3.4.11.1). Catalysed by leucyl aminopeptidase: RS022_05790.
